A KEGG organism pathway
Organism: Octadecabacter sp. SW4 (Prokaryotes > Bacteria > Alphaproteobacteria > Octadecabacter)
Derived from the reference map by orthology, which does not show that the pathway is active here.

Reactions
epsilon-Caprolactone => 6-Hydroxyhexanoic acid. epsilon-Caprolactone + H2O <=> 6-Hydroxyhexanoic acid (R03751, EC 3.1.1.83). Catalysed by epsilon-lactone hydrolase: FTO60_13530.
Cyclohexane => Cyclohexanol. Cyclohexane + Oxygen + NADH + H+ <=> Cyclohexanol + NAD+ + H2O (R06945, EC 1.14.15.3). Catalysed by alkane 1-monooxygenase: FTO60_15425, FTO60_10890.

This pathway is Caprolactam degradation - Octadecabacter sp. SW4.
KEGG pathway oct00930
Class: Metabolism > Xenobiotics biodegradation and metabolism
